A KEGG organism pathway
Organism: Enterococcus saigonensis (Prokaryotes > Bacteria > Bacilli > Enterococcus)
Genes are placed on KEGG's reference pathway by orthology. The organism may not use every step.

## Genes
* secY (EsVE80_22870): protein translocase subunit SecY [K03076]
* secE (EsVE80_19250): protein translocase subunit SecE [K03073]
* secG (EsVE80_17040): preprotein translocase subunit SecG [K03075]
* EsVE80_19220: hypothetical protein [K03210]
* yajC (EsVE80_20610): preprotein translocase subunit YajC [K03210]
* yidC (EsVE80_09240): membrane protein insertase YidC [K03217]
* spoIIIJ (EsVE80_25900): membrane protein insertase YidC [K03217]
* secA (EsVE80_08650): protein translocase subunit SecA [K03070; EC 7.4.2.8]
* ffh (EsVE80_16610): signal recognition particle protein [K03106; EC 3.6.5.4]
* ftsY (EsVE80_22610): signal recognition particle receptor FtsY [K03110]
* lepB (EsVE80_09960): signal peptidase I [K03100; EC 3.4.21.89]
* EsVE80_11920: signal peptidase I [K03100; EC 3.4.21.89]
* EsVE80_13930: signal peptidase I [K03100; EC 3.4.21.89]
* EsVE80_23900: signal peptidase I [K03100; EC 3.4.21.89]
* EsVE80_23910: signal peptidase I [K03100; EC 3.4.21.89]
* lspA (EsVE80_12760): lipoprotein signal peptidase [K03101; EC 3.4.23.36]
* lspA (EsVE80_p1-00440): lipoprotein signal peptidase [K03101; EC 3.4.23.36]
* EsVE80_07890: hypothetical protein [K13280; EC 3.4.21.89]

This pathway is Protein export - Enterococcus saigonensis.
KEGG pathway esg03060
Class: Genetic Information Processing > Folding, sorting and degradation
